MapMan bin: Protein homeostasis > ubiquitin-proteasome system > ubiquitin-fold protein conjugation > ubiquitin conjugation (ubiquitylation) > ubiquitin-ligase E3 activities > U-Box E3 ligase activities > group-III ligase
Species: Solanum lycopersicum
Database: MapMan bin assignment (PLAZA 5.0)
Identifier: 19.2.2.1.4.2.2
Parent bin: Protein homeostasis > ubiquitin-proteasome system > ubiquitin-fold protein conjugation > ubiquitin conjugation (ubiquitylation) > ubiquitin-ligase E3 activities > U-Box E3 ligase activities

Genes assigned to this bin (19):
- LOC101262343 (E3 ubiquitin-protein ligase PUB24-like)
- LOC101261019 (U-box domain-containing protein 28-like)
- Solyc01g007030.3
- LOC101248322 (E3 ubiquitin-protein ligase PUB23-like)
- Solyc04g077610.4
- LOC101262803 (U-box domain-containing protein 21)
- LOC101246503 (E3 ubiquitin-protein ligase PUB23-like)
- LOC101247100 (E3 ubiquitin-protein ligase PUB23)
- Solyc01g005160.4
- Solyc01g007020.4
- Solyc01g007010.2
- LOC101249004 (E3 ubiquitin-protein ligase PUB23-like)
- Solyc01g007040.4
- LOC101268603 (E3 ubiquitin-protein ligase PUB22-like)
- LOC101243947 (U-box domain-containing protein 27-like)
- LOC101265502 (U-box domain-containing protein 21-like)
- Solyc01g080920.3
- LOC101261465 (U-box domain-containing protein 26)
- LOC101256004 (E3 ubiquitin-protein ligase PUB24-like)
